Pathway: Degradation of flavonoids - Nocardia yamanashiensis
KEGG pathway nya00946
Organism: Nocardia yamanashiensis (Prokaryotes > Bacteria > Actinomycetota > Nocardia)
Derived from the reference map by orthology, which does not show that the pathway is active here.
Class: Metabolism > Biosynthesis of other secondary metabolites

[Reactions]
  Daidzin => Daidzein. Daidzin + H2O <=> Daidzein + beta-D-Glucose (R13051, EC 3.2.1.21). Catalysed by beta-glucosidase: LTV02_15750; beta-glucosidase: LTV02_36735, LTV02_08315, LTV02_09595, LTV02_09600, LTV02_16320, LTV02_18220.
  Genistin => Genistein. Genistin + H2O <=> Genistein + beta-D-Glucose (R13052, EC 3.2.1.21). Catalysed by beta-glucosidase: LTV02_15750; beta-glucosidase: LTV02_36735, LTV02_08315, LTV02_09595, LTV02_09600, LTV02_16320, LTV02_18220.
  Isoquercitrin => Quercetin. Isoquercitrin + H2O <=> Quercetin + beta-D-Glucose (R13065, EC 3.2.1.21). Catalysed by beta-glucosidase: LTV02_15750; beta-glucosidase: LTV02_36735, LTV02_08315, LTV02_09595, LTV02_09600, LTV02_16320, LTV02_18220.
  Naringenin 7-O-beta-D-glucoside => Naringenin. Naringenin 7-O-beta-D-glucoside + H2O <=> Naringenin + beta-D-Glucose (R13081, EC 3.2.1.21). Catalysed by beta-glucosidase: LTV02_15750; beta-glucosidase: LTV02_36735, LTV02_08315, LTV02_09595, LTV02_09600, LTV02_16320, LTV02_18220.
